Other types of O-glycan biosynthesis - Gordonia hongkongensis
KEGG pathway ghn00514
Organism: Gordonia hongkongensis (Prokaryotes > Bacteria > Actinomycetota > Gordonia)
The steps and any description are KEGG's general ones. This genome's genes are matched to them by orthology.
Class: Metabolism > Glycan biosynthesis and metabolism

## Reactions
- Dolichyl phosphate D-mannose + [Protein]-L-serine <=> Dolichyl phosphate + G13027 (R07620, EC 2.4.1.109). Catalysed by dolichyl-phosphate-mannose-protein mannosyltransferase: MVF96_07250.
